One subsystem of EMBL GEMs Bacillus solani FJAT 18043, a genome-scale metabolic model of Bacillus solani FJAT 18043: 10 reactions and 11 genes.
The model file names no subsystems; reactions are grouped by the subsystem or pathway that their identifiers have in BiGG, VMH, KEGG or MetaCyc, so a group may be only a fragment of its pathway.

- Allantoate + H2O ⇌ (-)-Ureidoglycolate + Urea in the cytosol. Allantoate amidinohydrolase  reversible (EC 3.5.3.4), encoded by WP_056683216.1.
- H2O + L-Histidinol phosphate → L-Histidinol + Phosphate in the cytosol. Histidinol-phosphatase (EC 3.1.3.15), encoded by WP_053476848.1 or WP_053477318.1.
- H2O + L-Histidinol + 2 Nicotinamide adenine dinucleotide → 3 H+ + L-Histidine + 2 Nicotinamide adenine dinucleotide - reduced in the cytosol. Histidinol dehydrogenase (EC 1.1.1.23), encoded by WP_056686443.1.
- L-Histidine → Ammonium + Urocanate in the cytosol. Histidase r (EC 4.3.1.3), encoded by WP_056682563.1.
- H2O + Urocanate → 4-Imidazolone-5-propanoate in the cytosol. Urocanase (EC 4.2.1.49), encoded by WP_056682002.1.
- H2O + 4-Imidazolone-5-propanoate → H+ + N-Formimidoyl-L-glutamate in the cytosol. Imidazolonepropionase (EC 3.5.2.7), encoded by WP_056682005.1.
- 1-(5-Phosphoribosyl)-5-[(5-phosphoribosylamino)methylideneamino]imidazole-4-carboxamide ⇌ 5-[(5-phospho-1-deoxyribulos-1-ylamino)methylideneamino]-1-(5-phosphoribosyl)imidazole-4-carboxamide in the cytosol. 1-(5-phosphoribosyl)-5-[(5-phosphoribosylamino)methylideneamino)imidazole-4-carboxamide isomerase (EC 5.3.1.16), encoded by WP_056686437.1.
- ATP + Alpha-D-Ribose 5-phosphate ⇌ AMP + H+ + 5-Phospho-alpha-D-ribose 1-diphosphate in the cytosol. Phosphoribosylpyrophosphate synthetase (EC 2.7.6.1), encoded by WP_056681669.1.
- ATP + 5-Phospho-alpha-D-ribose 1-diphosphate → Diphosphate + 1-(5-Phosphoribosyl)-ATP in the cytosol. ATP phosphoribosyltransferase (EC 2.4.2.17), encoded by WP_056686445.1.
- H2O + 1-(5-Phosphoribosyl)-ATP → H+ + Diphosphate + 1-(5-Phosphoribosyl)-AMP in the cytosol. Phosphoribosyl-ATP pyrophosphatase (EC 3.6.1.31), encoded by WP_056686431.1.

Genes: WP_056683216.1, WP_056686445.1, WP_056682563.1, WP_056686443.1, WP_053476848.1, WP_053477318.1, WP_056682005.1, WP_056686431.1, WP_056686437.1, WP_056681669.1, WP_056682002.1

Subsystem: Histidine metabolism